Organism: Brassica napus
Source: MapMan bin assignment (PLAZA 5.0)

Genes assigned to this bin (2):
- A08p05330
- C08p05620

MapMan bin: DNA damage response > nonhomologous end-joining (NHEJ) repair > Ku70-Ku80 helicase complex > component KU80
Identifier: 14.4.1.2
Parent bin: DNA damage response > nonhomologous end-joining (NHEJ) repair > Ku70-Ku80 helicase complex
